L-isoleucine biosynthesis in Nocardioides dokdonensis FR1436

Class: Amino-acid biosynthesis. Proteins placed by automatic annotation (unreviewed entries).

Sub-pathway: 2-oxobutanoate from L-threonine
Step 1 of 1: threonine ammonia-lyase (EC 4.3.1.19). Genes: ilvA (I601_1458, A0A1A9GI28)
  L-threonine = 2-oxobutanoate + NH4(+) [RHEA:22108]

Sub-pathway: 2-oxobutanoate from pyruvate
Step 1 of 3: (R)-citramalate synthase (EC 2.3.3.21). Genes: leuA_1 (I601_2469, A0A1A9GKL5)
  pyruvate + acetyl-CoA + H2O = (3R)-citramalate + CoA + H(+) [RHEA:19045]

Sub-pathway: L-isoleucine from 2-oxobutanoate
Step 1 of 4: acetolactate synthase (EC 2.2.1.6). Genes: ilvH (I601_2449, A0A1A9GKJ4), ilvB1 (I601_2448, A0A1A9GL92)
  2 pyruvate + H(+) = (2S)-2-acetolactate + CO2 [RHEA:25249]
Step 2 of 4: ketol-acid reductoisomerase (NADP(+)) (EC 1.1.1.86); ketol-acid reductoisomerase [NAD(P)(+)] (EC 1.1.1.383). Genes: ilvC (I601_2450, A0A1A9GKQ2)
  (2R)-2,3-dihydroxy-3-methylbutanoate + NADP(+) = (2S)-2-acetolactate + NADPH + H(+) [RHEA:22068]
  (2R,3R)-2,3-dihydroxy-3-methylpentanoate + NADP(+) = (S)-2-ethyl-2-hydroxy-3-oxobutanoate + NADPH + H(+) [RHEA:13493]
Step 3 of 4: dihydroxy-acid dehydratase (EC 4.2.1.9). Genes: ilvD (I601_2441, A0A1A9GKN0)
  (2R)-2,3-dihydroxy-3-methylbutanoate = 3-methyl-2-oxobutanoate + H2O [RHEA:24809]
  (2R,3R)-2,3-dihydroxy-3-methylpentanoate = (S)-3-methyl-2-oxopentanoate + H2O [RHEA:27694]
Step 4 of 4: branched-chain-amino-acid transaminase (EC 2.6.1.42). Genes: ilvE (I601_2467, A0A1A9GN58)
  L-leucine + 2-oxoglutarate = 4-methyl-2-oxopentanoate + L-glutamate [RHEA:18321]
  L-valine + 2-oxoglutarate = 3-methyl-2-oxobutanoate + L-glutamate [RHEA:24813]
  L-isoleucine + 2-oxoglutarate = (S)-3-methyl-2-oxopentanoate + L-glutamate [RHEA:24801]
